MapMan bin: Cell division > plastid division > contractile complex > FtsZ prokaryotic-tubulin filaments > component FtsZ1
Species: Solanum lycopersicum
Database: MapMan bin assignment (MapMan store resource 539)
Identifier: 13.5.1.1.1
Parent bin: Cell division > plastid division > contractile complex > FtsZ prokaryotic-tubulin filaments

Genes assigned to this bin (2):
- FtsZ1 (plastid-dividing ring protein)
- Solyc12g014560
